Pentose and glucuronate interconversion in Parasedimentitalea huanghaiensis

Class: Carbohydrate metabolism. Proteins placed by automatic annotation (unreviewed entries).

Member: glucuronate isomerase (EC 5.3.1.12). Genes: uxaC (GO984_19890, A0A6L6WLL0)
  D-glucuronate = D-fructuronate [RHEA:13049]
  aldehydo-D-galacturonate = keto-D-tagaturonate [RHEA:27702]
Member: mannonate dehydratase (EC 4.2.1.8). Genes: uxuA (GO984_19850, A0A6L6WL56)
  D-mannonate = 2-dehydro-3-deoxy-D-gluconate + H2O [RHEA:20097]
